Organism: Lupinus albus
Source: MapMan bin assignment (PLAZA 5.0)

Genes assigned to this bin (4):
Lalb_Chr05g0211351, Lalb_Chr09g0320501, Lalb_Chr16g0376701, Lalb_Chr19g0126461

MapMan bin: Cellular respiration > oxidative phosphorylation > cytochrome c > cytochrome c protein
Identifier: 2.4.4.1
Parent bin: Cellular respiration > oxidative phosphorylation > cytochrome c
